RNA biosynthesis > transcriptional regulation > NIN-like  transcription factor superfamily > transcription factor (NLP)
Davidia involucrata, MapMan bin assignment (PLAZA 5.0)

Identifier: 15.5.6.2
Parent bin: RNA biosynthesis > transcriptional regulation > NIN-like  transcription factor superfamily

Genes assigned to this bin (26):
- Dinv01855
- Dinv10484
- Dinv10486
- Dinv10489
- Dinv11542
- Dinv11551
- Dinv11552
- Dinv13088
- Dinv13089
- Dinv14165
- Dinv24844
- Dinv24846
- Dinv24847
- Dinv24849
- Dinv26453
- Dinv31953
- Dinv34975
- Dinv37495
- Dinv38202
- Dinv38769
- Dinv38771
- Dinv38772
- Dinv38774
- Dinv38810
- Dinv41878
- Dinv44164
